Peptidyl-diphthamide biosynthesis in Lophotis ruficrista

Class: Protein modification. Proteins placed by automatic annotation (unreviewed entries).

Member: diphthine--ammonia ligase (EC 6.3.1.14). Genes: Dph6 (LOPRUF_R05899, A0A7K8K8W3)
  diphthine-[translation elongation factor 2] + NH4(+) + ATP = diphthamide-[translation elongation factor 2] + AMP + diphosphate + H(+) [RHEA:19753]
Member: 2-(3-amino-3-carboxypropyl)histidine synthase (EC 2.5.1.108). Genes: Dph1 (LOPRUF_R04048, A0A7K8KJH3)
  L-histidyl-[translation elongation factor 2] + S-adenosyl-L-methionine = 2-[(3S)-amino-3-carboxypropyl]-L-histidyl-[translation elongation factor 2] + S-methyl-5'-thioadenosine + H(+) [RHEA:36783]
Member: diphthine methyl ester synthase (EC 2.1.1.314). Genes: Dph5 (LOPRUF_R09855, A0A7K8K5G7)
  2-[(3S)-amino-3-carboxypropyl]-L-histidyl-[translation elongation factor 2] + 4 S-adenosyl-L-methionine = diphthine methyl ester-[translation elongation factor 2] + 4 S-adenosyl-L-homocysteine + 3 H(+) [RHEA:42652]
Other members. Genes: Dph2 (LOPRUF_R12027, A0A7K8JP23)
